One subsystem of 2763661.3 (emmamglass/ProbioticsAndWomensHealth), a genome-scale metabolic model of Bianquea renquensis: 6 reactions and 6 genes.
The model file names no subsystems; reactions are grouped by the subsystem or pathway that their identifiers have in BiGG, VMH, KEGG or MetaCyc, so a group may be only a fragment of its pathway.
The model names genes by KEGG entries, such as pstg:E8M01_24300. These are probably homologs, not this organism's own genes.

1. Chloroacetic acid halidohydrolase, EC 3.8.1.2, 3.8.1.3
   Chloroacetic acid + H2O <=> Cl- + H+ + Glycolate  (cytosol)
   Genes: pstg:E8M01_24300 or tce:A3L02_08800 or acel:acsn021_14400

2. 4-carboxymethylenebut-2-en-4-olide lactonohydrolase, EC 3.1.1.45
   trans-4-Carboxymethylenebut-2-en-4-olide + H2O <=> Maleylacetate + H+  (cytosol)
   Genes: lgl:AO203_08880 or llu:AKJ09_01258 or ssx:SACTE_6487

3. 4-Carboxymethylenebut-2-en-4-olide lactonohydrolase, EC 3.1.1.45
   4-Carboxymethylenebut-2-en-4-olide + H2O <=> H+ + Maleylacetate  (cytosol)
   Genes: lgl:AO203_08880 or llu:AKJ09_01258 or ssx:SACTE_6487

4. 4-carboxymethylenebut-2-en-4-olide lactonohydrolase, EC 3.1.1.45
   2,5-Dichloro-carboxymethylenebut-2-en-4-olide + H2O => 2,5-Dichloro-4-oxohex-2-enedioate + H+  (cytosol)
   Genes: lgl:AO203_08880 or llu:AKJ09_01258 or ssx:SACTE_6487

5. 2,3,5-trichlorodienelactone lactonohydrolase, EC 3.1.1.45
   2,3,5-Trichlorodienelactone + H2O => 2,3,5-Trichloromaleylacetate + H+  (cytosol)
   Genes: lgl:AO203_08880 or llu:AKJ09_01258 or ssx:SACTE_6487

6. Protoanemonin lactonohydrolase, EC 3.1.1.45
   Protoanemonin + H2O <=> cis-Acetylacrylate + H+  (cytosol)
   Genes: lgl:AO203_08880 or llu:AKJ09_01258 or ssx:SACTE_6487

Genes: pstg:E8M01_24300, tce:A3L02_08800, acel:acsn021_14400, lgl:AO203_08880, llu:AKJ09_01258, ssx:SACTE_6487

Subsystem: Chlorocyclohexane and chlorobenzene degradation